Aminoacyl-tRNA biosynthesis - Gibbsiella quercinecans
KEGG pathway gqu00970
Organism: Gibbsiella quercinecans (Prokaryotes > Bacteria > Enterobacteria > Gibbsiella)
Genes are placed on KEGG's reference pathway by orthology. The organism may not use every step.
Class: Genetic Information Processing > Translation

[Reactions]
L-Tyrosine => L-Tyrosyl-tRNA(Tyr). ATP + L-Tyrosine + tRNA(Tyr) <=> AMP + Diphosphate + L-Tyrosyl-tRNA(Tyr) (R02918, EC 6.1.1.1). Catalysed by tyrosyl-tRNA synthetase: AWC35_23310.
L-Alanine => L-Alanyl-tRNA. ATP + L-Alanine + tRNA(Ala) <=> AMP + Diphosphate + L-Alanyl-tRNA (R03038, EC 6.1.1.7). Catalysed by alanyl-tRNA synthetase: AWC35_08150.
L-Arginine => L-Arginyl-tRNA(Arg). ATP + L-Arginine + tRNA(Arg) <=> AMP + Diphosphate + L-Arginyl-tRNA(Arg) (R03646, EC 6.1.1.19). Catalysed by arginyl-tRNA synthetase: AWC35_00515.
L-Asparagine => L-Asparaginyl-tRNA(Asn). ATP + L-Asparagine + tRNA(Asn) <=> AMP + Diphosphate + L-Asparaginyl-tRNA(Asn) (R03648, EC 6.1.1.22). Catalysed by asparaginyl-tRNA synthetase: AWC35_20300.
L-Cysteine => L-Cysteinyl-tRNA(Cys). ATP + L-Cysteine + tRNA(Cys) <=> AMP + Diphosphate + L-Cysteinyl-tRNA(Cys) (R03650, EC 6.1.1.16). Catalysed by cysteinyl-tRNA synthetase: cysS (AWC35_06065).
L-Glutamine => Glutaminyl-tRNA. ATP + L-Glutamine + tRNA(Gln) <=> AMP + Diphosphate + Glutaminyl-tRNA (R03652, EC 6.1.1.18). Catalysed by glutaminyl-tRNA synthetase: AWC35_05550.
Glycine => Glycyl-tRNA(Gly). ATP + Glycine + tRNA(Gly) <=> AMP + Diphosphate + Glycyl-tRNA(Gly) (R03654, EC 6.1.1.14). Catalysed by glycyl-tRNA synthetase alpha chain: AWC35_11225; glycyl-tRNA synthetase beta chain: glyS (AWC35_11220).
L-Histidine => L-Histidyl-tRNA(His). ATP + L-Histidine + tRNA(His) <=> AMP + Diphosphate + L-Histidyl-tRNA(His) (R03655, EC 6.1.1.21). Catalysed by histidyl-tRNA synthetase: hisS (AWC35_17695).
L-Isoleucine => L-Isoleucyl-tRNA(Ile). ATP + L-Isoleucine + tRNA(Ile) <=> AMP + Diphosphate + L-Isoleucyl-tRNA(Ile) (R03656, EC 6.1.1.5). Catalysed by isoleucyl-tRNA synthetase: ileS (AWC35_08775).
L-Leucine => L-Leucyl-tRNA. ATP + L-Leucine + tRNA(Leu) <=> AMP + Diphosphate + L-Leucyl-tRNA (R03657, EC 6.1.1.4). Catalysed by leucyl-tRNA synthetase: leuS (AWC35_05730).
L-Lysine => L-Lysyl-tRNA. ATP + L-Lysine + tRNA(Lys) <=> AMP + Diphosphate + L-Lysyl-tRNA (R03658, EC 6.1.1.6). Catalysed by lysyl-tRNA synthetase, class II: lysS (AWC35_16270).
L-Methionine => L-Methionyl-tRNA. ATP + L-Methionine + tRNA(Met) <=> AMP + Diphosphate + L-Methionyl-tRNA (R03659, EC 6.1.1.10). Catalysed by methionyl-tRNA synthetase: metG (AWC35_04340).
L-Methionyl-tRNA + 10-Formyltetrahydrofolate <=> Tetrahydrofolate + N-Formylmethionyl-tRNA (R03940, EC 2.1.2.9). Catalysed by methionyl-tRNA formyltransferase: fmt (AWC35_13290).
L-Phenylalanine => L-Phenylalanyl-tRNA(Phe). ATP + L-Phenylalanine + tRNA(Phe) <=> AMP + Diphosphate + L-Phenylalanyl-tRNA(Phe) (R03660, EC 6.1.1.20). Catalysed by phenylalanyl-tRNA synthetase alpha chain: AWC35_22900; phenylalanyl-tRNA synthetase beta chain: pheT (AWC35_22905).
L-Proline => L-Prolyl-tRNA(Pro). ATP + L-Proline + tRNA(Pro) <=> AMP + Diphosphate + L-Prolyl-tRNA(Pro) (R03661, EC 6.1.1.15). Catalysed by prolyl-tRNA synthetase: AWC35_16920.
L-Serine => L-Seryl-tRNA(Ser). ATP + L-Serine + tRNA(Ser) <=> AMP + Diphosphate + L-Seryl-tRNA(Ser) (R03662, EC 6.1.1.11). Catalysed by seryl-tRNA synthetase: AWC35_20140.
L-Threonine => L-Threonyl-tRNA(Thr). ATP + L-Threonine + tRNA(Thr) <=> AMP + Diphosphate + L-Threonyl-tRNA(Thr) (R03663, EC 6.1.1.3). Catalysed by threonyl-tRNA synthetase: thrS (AWC35_22880).
L-Tryptophan => L-Tryptophanyl-tRNA(Trp). ATP + L-Tryptophan + tRNA(Trp) <=> AMP + Diphosphate + L-Tryptophanyl-tRNA(Trp) (R03664, EC 6.1.1.2). Catalysed by tryptophanyl-tRNA synthetase: AWC35_12865.
L-Valine => L-Valyl-tRNA(Val). ATP + L-Valine + tRNA(Val) <=> AMP + Diphosphate + L-Valyl-tRNA(Val) (R03665, EC 6.1.1.9). Catalysed by valyl-tRNA synthetase: AWC35_14100.
L-Aspartate => L-Aspartyl-tRNA(Asp). tRNA(Asp) + L-Aspartate + ATP <=> L-Aspartyl-tRNA(Asp) + Diphosphate + AMP (R05577, EC 6.1.1.12). Catalysed by aspartyl-tRNA synthetase: AWC35_00470.
L-Glutamate => L-Glutamyl-tRNA(Glu). tRNA(Glu) + L-Glutamate + ATP <=> L-Glutamyl-tRNA(Glu) + Diphosphate + AMP (R05578, EC 6.1.1.17). Catalysed by glutamyl-tRNA synthetase: gltX (AWC35_19040).
L-Serine => L-Seryl-tRNA(Sec). ATP + L-Serine + tRNA(Sec) <=> AMP + Diphosphate + L-Seryl-tRNA(Sec) (R08218, EC 6.1.1.11). Catalysed by seryl-tRNA synthetase: AWC35_20140.
L-Seryl-tRNA(Sec) => L-Selenocysteinyl-tRNA(Sec). L-Seryl-tRNA(Sec) + Selenophosphoric acid <=> L-Selenocysteinyl-tRNA(Sec) + Orthophosphate (R08219, EC 2.9.1.1). Catalysed by L-seryl-tRNA(Ser) seleniumtransferase: AWC35_14685.

[Other genes on the map]
AWC35_10720: tRNA-His [K14226]
AWC35_00085: tRNA-Tyr [K14236]
AWC35_10150: tRNA-Tyr [K14236]
